Fatty Acid Metabolism in Waddlia chondrophila WSU 86 1044
Subsystem of EMBL GEMs Waddlia chondrophila WSU 86 1044, a genome-scale metabolic model of Waddlia chondrophila WSU 86 1044. It holds 4 reactions and 1 gene.
The model file names no subsystems; reactions are grouped by the subsystem or pathway that their identifiers have in BiGG, VMH, KEGG or MetaCyc, so a group may be only a fragment of its pathway.

1. Palmitoyl CoA desaturase  n C160CoA   n C161CoA (DESAT16), EC 1.14.19.1
   H+ + NADPH + O2 + Palmitoyl-CoA (n-C16:0CoA) -> 2 H2O + Hexadecenoyl-CoA (n-C16:1CoA) + NADP+  (cytosol)
   Genes: WP_013182453.1

2. Stearoyl CoA desaturase  n C180CoA   n C181CoA (DESAT18), EC 1.14.19.1
   H+ + NADPH + O2 + Stearoyl-CoA (n-C18:0CoA) -> 2 H2O + NADP+ + Octadecenoyl-CoA (n-C18:1CoA)  (cytosol)
   Genes: WP_013182453.1

3. PLIPA1E160, EC 3.1.1.32
   H2O + Phosphatidylethanolamine (dihexadecanoyl, n-C16:0) -> 2-Acyl-sn-glycero-3-phosphoethanolamine (n-C16:0) + H+ + Hexadecanoate (n-C16:0)  (cytosol)

4. PLIPA1E180, EC 3.1.1.32
   H2O + Phosphatidylethanolamine (dioctadecanoyl, n-C18:0) -> 2-Acyl-sn-glycero-3-phosphoethanolamine (n-C18:0) + H+ + Octadecanoate (n-C18:0)  (cytosol)